Pathway: Biotin metabolism - Shewanella mesophila
KEGG pathway smes00780
Organism: Shewanella mesophila (Prokaryotes > Bacteria > other Gammaproteobacteria > Shewanella)
Projected from a reference pathway through KEGG orthologs, so not all of it need apply to this organism.
Class: Metabolism > Metabolism of cofactors and vitamins

Biotin (vitamin H or vitamin B7) is the essential cofactor of biotin-dependent carboxylases, such as pyruvate carboxylase and acetyl-CoA carboxylase. Mammals cannot synthesize biotin, while in bacteria, fungi, and plants it is synthesized from pimelate thioester through different pathways. In E. coli and many organisms, pimelate thioester is derived from malonyl-ACP. The pathway starts with the methylation to malonyl-ACP methyl ester, followed by the fatty acid chain elongation cycle to form pimeloyl-ACP methyl ester, which is then demethylated to form pimeloyl-ACP. Pimeloyl-ACP is converted to biotin through the final four steps in the biotin bicyclic ring assembly, which are conserved among biotin-producing organisms. In B. subtilis, biotin is derived from pimeloyl-ACP formed by oxidative cleavage of long-chain acyl-ACPs. Some bacteria synthesize biotin from pimeloyl-CoA derived from pimelate. Biotin is covalently attached to biotin-dependent carboxylase by biotin protein ligase, also known as holocarboxylase synthase in mammals, to form an active holocarboxylase. After degradation of the biotinylated carboxylase into biocytin, it is further degraded by biotinidase to release free biotin, which is recycled in holocarboxylase synthesis. Biotin is catabolized by beta-oxidation of the valeric acid side chain or oxidation of sulfur in the heterocyclic ring.

Biotin biosynthesis, pimeloyl-ACP/CoA => biotin (module M00123, complete in this genome)
1) Pimeloyl-[acyl-carrier protein] => 8-Amino-7-oxononanoate. Pimeloyl-[acyl-carrier protein] + L-Alanine <=> 8-Amino-7-oxononanoate + Acyl-carrier protein + CO2 (R10124, EC 2.3.1.47). Catalysed by 8-amino-7-oxononanoate synthase: K0I73_08020.
2) New starting compound: Pimeloyl-CoA => 8-Amino-7-oxononanoate. Pimeloyl-CoA + L-Alanine <=> 8-Amino-7-oxononanoate + CoA + CO2 (R03210, EC 2.3.1.47). Catalysed by 8-amino-7-oxononanoate synthase: K0I73_08020.
3) 8-Amino-7-oxononanoate => 7,8-Diaminononanoate. S-Adenosyl-L-methionine + 8-Amino-7-oxononanoate <=> S-Adenosyl-4-methylthio-2-oxobutanoate + 7,8-Diaminononanoate (R03231, EC 2.6.1.62). Catalysed by adenosylmethionine---8-amino-7-oxononanoate aminotransferase: bioA (K0I73_08010).
4) 7,8-Diaminononanoate => Dethiobiotin. ATP + 7,8-Diaminononanoate + CO2 <=> ADP + Orthophosphate + Dethiobiotin (R03182, EC 6.3.3.3). Catalysed by dethiobiotin synthetase: bioD (K0I73_08030).
5) Dethiobiotin => Biotin. Dethiobiotin + Sulfur donor + 2 S-Adenosyl-L-methionine + 2 e- + 2 H+ <=> Biotin + 2 L-Methionine + 2 5'-Deoxyadenosine (R01078, EC 2.8.1.6). Catalysed by biotin synthase: bioB (K0I73_08015).

Pimeloyl-ACP biosynthesis, BioC-BioH pathway, malonyl-ACP => pimeloyl-ACP (module M00572, partly present)
1) Malonyl-[acyl-carrier protein] => Malonyl-[acp] methyl ester. S-Adenosyl-L-methionine + Malonyl-[acyl-carrier protein] <=> S-Adenosyl-L-homocysteine + Malonyl-[acp] methyl ester (R09543, EC 2.1.1.197). Catalysed by malonyl-CoA O-methyltransferase: K0I73_08025.
2) Malonyl-[acp] methyl ester => 3-Ketoglutaryl-[acp] methyl ester. Malonyl-[acp] methyl ester + Malonyl-[acyl-carrier protein] <=> 3-Ketoglutaryl-[acp] methyl ester + CO2 + Acyl-carrier protein (R10115, EC 2.3.1.179, 2.3.1.41). Catalysed by 3-oxoacyl-[acyl-carrier-protein] synthase I: fabB (K0I73_07245), K0I73_17290; 3-oxoacyl-[acyl-carrier-protein] synthase II: fabF (K0I73_11165), K0I73_17305.
3) 3-Ketoglutaryl-[acp] methyl ester => 3-Hydroxyglutaryl-[acp] methyl ester. 3-Ketoglutaryl-[acp] methyl ester + NADPH + H+ <=> 3-Hydroxyglutaryl-[acp] methyl ester + NADP+ (R10116, EC 1.1.1.100). Catalysed by 3-oxoacyl-[acyl-carrier protein] reductase: K0I73_07840, fabG (K0I73_11175), K0I73_17300.
4) 3-Hydroxyglutaryl-[acp] methyl ester => Enoylglutaryl-[acp] methyl ester. 3-Hydroxyglutaryl-[acp] methyl ester <=> Enoylglutaryl-[acp] methyl ester + H2O (R10117, EC 4.2.1.59). Catalysed by 3-hydroxyacyl-[acyl-carrier-protein] dehydratase: fabZ (K0I73_06235).
5) Enoylglutaryl-[acp] methyl ester => Glutaryl-[acp] methyl ester. Reaction R10118. No gene is listed for this step.
6) Glutaryl-[acp] methyl ester => 3-Ketopimeloyl-[acp] methyl ester. Glutaryl-[acp] methyl ester + Malonyl-[acyl-carrier protein] <=> 3-Ketopimeloyl-[acp] methyl ester + CO2 + Acyl-carrier protein (R10119, EC 2.3.1.179, 2.3.1.41). Catalysed by 3-oxoacyl-[acyl-carrier-protein] synthase I: fabB, K0I73_17290; 3-oxoacyl-[acyl-carrier-protein] synthase II: fabF, K0I73_17305.
7) 3-Ketopimeloyl-[acp] methyl ester => 3-Hydroxypimeloyl-[acp] methyl ester. 3-Ketopimeloyl-[acp] methyl ester + NADPH + H+ <=> 3-Hydroxypimeloyl-[acp] methyl ester + NADP+ (R10120, EC 1.1.1.100). Catalysed by 3-oxoacyl-[acyl-carrier protein] reductase: K0I73_07840, fabG, K0I73_17300.
8) 3-Hydroxypimeloyl-[acp] methyl ester => Enoylpimeloyl-[acp] methyl ester. 3-Hydroxypimeloyl-[acp] methyl ester <=> Enoylpimeloyl-[acp] methyl ester + H2O (R10121, EC 4.2.1.59). Catalysed by 3-hydroxyacyl-[acyl-carrier-protein] dehydratase: fabZ.
9) Enoylpimeloyl-[acp] methyl ester => Pimeloyl-[acyl-carrier protein] methyl ester. Reaction R10122. No gene is listed for this step.
10) Pimeloyl-[acyl-carrier protein] methyl ester => Pimeloyl-[acyl-carrier protein]. Pimeloyl-[acyl-carrier protein] methyl ester + H2O <=> Pimeloyl-[acyl-carrier protein] + Methanol (R09725, EC 3.1.1.85). Catalysed by pimeloyl-[acyl-carrier protein] methyl ester esterase: bioH (K0I73_17890).

Further reactions
* 8-Amino-7-(carboxyamino)nonanoate => Dethiobiotin. 8-Amino-7-(carboxyamino)nonanoate + ATP <=> Dethiobiotin + ADP + Orthophosphate (R12934, EC 6.3.3.3). Catalysed by dethiobiotin synthetase: bioD.
* Biotin => Biotinyl-5'-AMP. ATP + Biotin <=> Diphosphate + Biotinyl-5'-AMP (R01074, EC 6.3.4.15). Catalysed by BirA family transcriptional regulator, biotin operon repressor / biotin---[acetyl-CoA-carboxylase] ligase: birA (K0I73_00650).
* Biotinyl-5'-AMP => Holo-[carboxylase]. Biotinyl-5'-AMP + Apo-[carboxylase] <=> AMP + Holo-[carboxylase] (R05145, EC 6.3.4.15). Catalysed by BirA family transcriptional regulator, biotin operon repressor / biotin---[acetyl-CoA-carboxylase] ligase: birA.

Compounds on the reference map, across all species
L-Lysine; Urea; Biotin; 7,8-Diaminononanoate; Pimeloyl-CoA; 8-Amino-7-oxononanoate; Malonyl-[acyl-carrier protein]; Biotinyl-CoA; Dethiobiotin; Pimelate; Biocytin; Biotinyl-5'-AMP; Holo-[carboxylase]; Malonyl-[acp] methyl ester; Pimeloyl-[acyl-carrier protein]; Pimeloyl-[acyl-carrier protein] methyl ester; 3-Ketoglutaryl-[acp] methyl ester; 3-Hydroxyglutaryl-[acp] methyl ester; Enoylglutaryl-[acp] methyl ester; Glutaryl-[acp] methyl ester; 3-Ketopimeloyl-[acp] methyl ester; 3-Hydroxypimeloyl-[acp] methyl ester; Enoylpimeloyl-[acp] methyl ester; Bisnorbiotin; Tetranorbiotin; Biotin sulfoxide; Biotin sulfone; Long-chain acyl-[acyl-carrier protein]; 8-Amino-7-(carboxyamino)nonanoate

Modules complete in this genome
* Biotin biosynthesis, pimeloyl-ACP/CoA => biotin (M00123)

Related pathways
* Fatty acid biosynthesis; Lysine degradation
